# Refsum Disease (SMP0120749, PW122010)

Organism: Rattus norvegicus
Category: Metabolite Pathway / Disease
Propagated by homology from SMP0000451

## Reactions and transport
1. Phytanic acid + Adenosine triphosphate + Coenzyme A => Phytanoyl-CoA + Adenosine diphosphate + Pyrophosphate; enzyme: Very long-chain acyl-CoA synthetase (Slc27a2); in Cytoplasm
2. Transport: Phytanoyl-CoA [Cytoplasm] => Phytanoyl-CoA [Peroxisome]; transporter: ATP-binding cassette sub-family D member 2 (Abcd2)
3. Oxygen + Oxoglutaric acid + Phytanoyl-CoA => Succinic acid + Carbon dioxide + 2-Hydroxyphytanoyl-CoA; enzyme: Phytanoyl-CoA dioxygenase, peroxisomal (Phyh); EC 1.14.11.18; in Peroxisome
4. 2-Hydroxyphytanoyl-CoA => Pristanal + Formyl-CoA; enzyme: 2-hydroxyacyl-CoA lyase 1 (Hacl1); EC 4.1.-.-; in Peroxisome
5. Water + Pristanal + NAD => Pristanic acid + NADH; enzyme: Fatty aldehyde dehydrogenase (Aldh3a2); EC 1.2.1.3; in Peroxisome

## Linked pathways
Beta Oxidation via Pristanic acid, Acetyl-CoA, Propionyl-CoA, Isobutyryl-CoA; Phytanic Acid Peroxisomal Oxidation (SMP0000450) via Pristanic acid

## Proteins
Very long-chain acyl-CoA synthetase (Slc27a2, P97524); Phytanoyl-CoA dioxygenase, peroxisomal (Phyh, Q9QY64); 2-hydroxyacyl-CoA lyase 1 (Hacl1, Q8CHM7); Fatty aldehyde dehydrogenase (Aldh3a2, P30839); ATP-binding cassette sub-family D member 2 (Abcd2, Q9QY44)

## Metabolites
2-Hydroxyphytanoyl-CoA; Acetyl-CoA; Adenosine diphosphate; Adenosine triphosphate; Carbon dioxide; Coenzyme A; Formyl-CoA; Isobutyryl-CoA; NAD; NADH; Oxoglutaric acid; Oxygen; Phytanic acid; Phytanoyl-CoA; Pristanal; Pristanic acid; Propionyl-CoA; Pyrophosphate; Succinic acid; Water

## Description
Adult Refsum Disease (Classic Refsum Disease; Phytanic Acid Oxidase Deficiency; Heredopathia Atactica Polyneurtiformis; Hereditary Motor and Sensory Neuropathy IV; HSMN4; Adult Refsum Disease I; Adult Refsum Disease II), can be caused by mutations in the PHYH (or PAHX) gene, which encodes Phytanoyl-CoA hydroxylase (, the first enzyme in the Phytanic Acid Peroxisomal Oxidation pathway) on chromosome 10 (adult Refsum disease I), and by mutation of the PEX7 gene. A defect in phytanoyl-CoA hydroxylase results in accumulation of phytanic acid in the plasma, as well as low levels of pristanic acid due to the inability for phytanic acid to undergo alpha and beta oxidation. Symptoms include anosmia, ataxia, nystagmus, neurological deterioration and peripheral neuropathy. Adult Refsum disease is distinctly different from Infantile Refsum disease both genetically and phenotypically. Infantile Refsum disease involves mutations of the PEX1, PEX2 and PEX26 genes.

## References
PMID 20301527, PMID 8939997, PMID 10640429, PMID 15489334, PMID 10468558, PMID 22673903, PMID 1717467, PMID 10588950, PMID 9326940, PMID 11342107, PMID 16641100